Organism: Zea mays
Source: MapMan bin assignment (MapMan store resource 537)

Genes assigned to this bin (3):
- LOC100283417 (uncharacterized LOC100283417)
- LOC100285117 (uncharacterized LOC100285117)
- LOC103646716 (70 kDa peptidyl-prolyl isomerase)

MapMan bin: Multi-process regulation > phosphatidylinositol and inositol phosphate system > phosphatidylinositol 3,5-bisphosphate signalling > phosphoinositide signalling effector (ROF)
Identifier: 27.6.3.5
Parent bin: Multi-process regulation > phosphatidylinositol and inositol phosphate system > phosphatidylinositol 3,5-bisphosphate signalling
